UDP-alpha-D-glucuronate biosynthesis in Hermanssonia centrifuga

Class: Nucleotide-sugar biosynthesis. Proteins placed by automatic annotation (unreviewed entries).

Sub-pathway: UDP-alpha-D-glucuronate from UDP-alpha-D-glucose
Step 1 of 1: UDP-glucose 6-dehydrogenase (EC 1.1.1.22). Genes: PHLCEN_2v11985 (A0A2R6NIB4), EW026_g777 (A0A4S4KU33)
  UDP-alpha-D-glucose + 2 NAD(+) + H2O = UDP-alpha-D-glucuronate + 2 NADH + 3 H(+) [RHEA:23596]
